Organism: Amycolatopsis thermoflava. Proteins placed by automatic annotation (unreviewed entries).

Other members. Genes: EDD35_3879 (A0A3N2GXW1)

Pathway: glycosylphosphatidylinositol-anchor biosynthesis (glycolipid biosynthesis) in Amycolatopsis thermoflava.
